# Sulfur metabolism - Paracoccus denitrificans
KEGG pathway pde00920
Organism: Paracoccus denitrificans (Prokaryotes > Bacteria > Alphaproteobacteria > Paracoccus)
Projected from a reference pathway through KEGG orthologs, so not all of it need apply to this organism.
Class: Metabolism > Energy metabolism

Sulfur is an essential element for life and the metabolism of organic sulfur compounds plays an important role in the global sulfur cycle. Sulfur occurs in various oxidation states ranging from +6 in sulfate to -2 in sulfide (H2S). Sulfate reduction can occur in both an energy consuming assimilatory pathway and an energy producing dissimilatory pathway. The assimilatory pathway, which is found in a wide range of organisms, produces reduced sulfur compounds for the biosynthesis of S-containing amino acids and does not lead to direct excretion of sulfide. In the dissimilatory pathway, which is restricted to obligatory anaerobic bacterial and archaeal lineages, sulfate (or sulfur) is the terminal electron acceptor of the respiratory chain producing large quantities of inorganic sulfide. Both pathways start from the activation of sulfate by reaction with ATP to form adenylyl sulfate (APS). In the assimilatory pathway APS is converted to 3'-phosphoadenylyl sulfate (PAPS) and then reduced to sulfite, and sulfite is further reduced to sulfide by the assimilatory sulfite reductase. In the dissimilatory pathway APS is directly reduced to sulfite, and sulfite is further reduced to sulfide by the dissimilatory sulfite reductase. The capacity for oxidation of sulfur is quite widespread among bacteria and archaea, comprising phototrophs and chemolithoautotrophs. The SOX (sulfur-oxidation) system is a well-known sulfur oxidation pathway and is found in both photosynthetic and non-photosynthetic sulfur-oxidizing bacteria. Green sulfur bacteria and purple sulfur bacteria carry out anoxygenic photosynthesis with reduced sulfur compounds such as sulfide and elemental sulfur, as well as thiosulfate (in some species with the SOX system), as the electron donor for photoautotrophic growth. In some chemolithoautotrophic sulfur oxidizers (such as Thiobacillus denitrificans), it has been suggested that dissimilatory sulfur reduction enzymes operate in the reverse direction, forming a sulfur oxidation pathway from sulfite to APS and then to sulfate.

Assimilatory sulfate reduction, sulfate => H2S (module M00176, complete in this genome)
1) Sulfate <=> Adenylyl sulfate. ATP + Sulfate <=> Diphosphate + Adenylyl sulfate (R00529, EC 2.7.7.4). Catalysed by bifunctional enzyme CysN/CysC: Pden_4396; sulfate adenylyltransferase subunit 2: Pden_4395.
2) Adenylyl sulfate => 3'-Phosphoadenylyl sulfate. ATP + Adenylyl sulfate <=> ADP + 3'-Phosphoadenylyl sulfate (R00509, EC 2.7.1.25). Catalysed by bifunctional enzyme CysN/CysC: Pden_4396.
3) 3'-Phosphoadenylyl sulfate => Sulfite. Thioredoxin + 3'-Phosphoadenylyl sulfate <=> Thioredoxin disulfide + Sulfite + Adenosine 3',5'-bisphosphate (R02021, EC 1.8.4.8). Catalysed by phosphoadenosine phosphosulfate reductase: Pden_0656.
4) Sulfite <=> Hydrogen sulfide. Hydrogen sulfide + 3 NADP+ + 3 H2O <=> Sulfite + 3 NADPH + 3 H+ (R00858, EC 1.8.1.2). Catalysed by sulfite reductase (NADPH) flavoprotein alpha-component: Pden_3290; sulfite reductase (NADPH) hemoprotein beta-component: Pden_0655.

Cysteine biosynthesis, serine => cysteine (module M00021, complete in this genome)
1) L-Serine => O-Acetyl-L-serine. L-Serine + Acetyl-CoA <=> O-Acetyl-L-serine + CoA (R00586, EC 2.3.1.30). Catalysed by serine O-acetyltransferase: Pden_2885, Pden_5016, Pden_1293.
2) O-Acetyl-L-serine + Hydrogen sulfide => L-Cysteine. O-Acetyl-L-serine + Hydrogen sulfide <=> L-Cysteine + Acetate (R00897, EC 2.5.1.47). Catalysed by cysteine synthase: Pden_3861.

Dimethylsulfoniopropionate (DMSP) degradation, demethylation pathway, DMSP => methanethiol (module M00990, partly present)
1) S,S-Dimethyl-beta-propiothetin => 3-(Methylthio)propanoate. Reaction R10333. No gene is listed for this step.
2) 3-(Methylthio)propanoate => 3-(Methylthio)propanoyl-CoA. ATP + 3-(Methylthio)propanoate + CoA <=> AMP + Diphosphate + 3-(Methylthio)propanoyl-CoA (R10820, EC 6.2.1.44). Catalysed by 3-(methylthio)propionyl---CoA ligase: Pden_1108, Pden_4590.
3) 3-(Methylthio)propanoyl-CoA => 3-(Methylthio)acryloyl-CoA. 3-(Methylthio)propanoyl-CoA + Acceptor <=> 3-(Methylthio)acryloyl-CoA + Reduced acceptor (R11130, EC 1.3.99.41). Catalysed by 3-(methylsulfanyl)propanoyl-CoA dehydrogenase: Pden_2868, Pden_3224, Pden_0434.
4) 3-(Methylthio)acryloyl-CoA => Methanethiol + Acetaldehyde. 3-(Methylthio)acryloyl-CoA + 2 H2O <=> Acetaldehyde + Methanethiol + CoA + CO2 (R10936, EC 4.2.1.155). Catalysed by (methylthio)acryloyl-CoA hydratase: Pden_2560.

Further reactions
  Thiosulfate => Sulfate. Thiosulfate + 5 H2O + 8 Ferricytochrome c <=> 2 Sulfate + 8 Ferrocytochrome c + 10 H+ (R10151). Catalysed by L-cysteine S-thiosulfotransferase: Pden_4153; L-cysteine S-thiosulfotransferase: Pden_4150; S-sulfosulfanyl-L-cysteine sulfohydrolase: Pden_4154; sulfane dehydrogenase subunit SoxC: Pden_4155; sulfur-oxidizing protein SoxY: Pden_2358, Pden_4151; sulfur-oxidizing protein SoxZ: Pden_4152; S-disulfanyl-L-cysteine oxidoreductase SoxD: Pden_4156.
  Hydrogen sulfide => Sulfur. Hydrogen sulfide + 2 Ferricytochrome c <=> Sulfur + 2 Ferrocytochrome c + 2 H+ (R09499, EC 1.8.2.3). Catalysed by sulfide dehydrogenase [flavocytochrome c] flavoprotein chain: Pden_4158.
  3'-Phosphoadenylyl sulfate => Adenylyl sulfate. 3'-Phosphoadenylyl sulfate + H2O <=> Adenylyl sulfate + Orthophosphate (R00508, EC 3.1.3.7). Catalysed by 3'(2'), 5'-bisphosphate nucleotidase: Pden_2300.
  O-Succinyl-L-homoserine + Hydrogen sulfide => Succinate + L-Homocysteine. O-Succinyl-L-homoserine + Hydrogen sulfide <=> L-Homocysteine + Succinate (R01288, EC 2.5.1.48, 2.5.1.-). Catalysed by cystathionine gamma-synthase: Pden_5069; O-succinylhomoserine sulfhydrylase: Pden_4298.
  Hydrogen sulfide => Polysulfide. n Hydrogen sulfide + n Quinone <=> Polysulfide + n Hydroquinone (R10152, EC 1.8.5.4). Catalysed by sulfide:quinone oxidoreductase: Pden_4694.
  Thiosulfate => Sulfite. Thiosulfate + Cyanide ion <=> Sulfite + Thiocyanate (R01931, EC 2.8.1.1). Catalysed by thiosulfate/3-mercaptopyruvate sulfurtransferase: Pden_0631.
  L-Homoserine => O-Succinyl-L-homoserine. Succinyl-CoA + L-Homoserine <=> CoA + O-Succinyl-L-homoserine (R01777, EC 2.3.1.46). Catalysed by homoserine O-succinyltransferase/O-acetyltransferase: Pden_4499.
  Alkanesulfonate => Sulfite. Alkanesulfonate + Reduced FMN + Oxygen <=> Aldehyde + FMN + Sulfite + H2O (R07210, EC 1.14.14.5). Catalysed by FMN reductase: Pden_5119; alkanesulfonate monooxygenase: Pden_5013.
  Methanesulfonic acid => Sulfite. Methanesulfonic acid + Reduced FMN + Oxygen <=> FMN + Sulfite + H2O + Formaldehyde (R10206, EC 1.14.14.34, 1.14.14.5). Catalysed by FMN reductase: Pden_5119; alkanesulfonate monooxygenase: Pden_5013.

Other genes on the map
  Pden_1798: sulfate ABC transporter, periplasmic sulfate-binding protein [K02048]
  Pden_4344: sulfate ABC transporter, periplasmic sulfate-binding protein [K23163]
  Pden_4343: sulfate ABC transporter, inner membrane subunit CysT [K02046]
  Pden_1799: sulfate ABC transporter, inner membrane subunit CysT [K02046]
  Pden_4342: sulfate ABC transporter, inner membrane subunit CysW [K02047]
  Pden_1800: sulfate ABC transporter, inner membrane subunit CysW [K02047]
  Pden_1797: sulfate ABC transporter, ATPase subunit [K02045; EC 7.3.2.3]
  Pden_4341: sulfate ABC transporter, ATPase subunit [K02045; EC 7.3.2.3]
  Pden_5006: aliphatic sulfonates family ABC transporter, periplasmic ligand-binding protein [K15553]
  Pden_4109: putative sulfonate/nitrate transport system substrate-binding protein [K15553]
  Pden_5012: ABC transporter substrate-binding protein [K15553]
  Pden_4881: Substrate-binding region of ABC-type glycine betaine transport system [K15553]
  Pden_5005: binding-protein-dependent transport systems inner membrane component [K15554]
  Pden_4108: binding-protein-dependent transport systems inner membrane component [K15554]
  Pden_4882: binding-protein-dependent transport systems inner membrane component [K15554]
  Pden_5011: binding-protein-dependent transport systems inner membrane component [K15554]
  Pden_5004: ABC transporter related protein [K15555; EC 7.6.2.14]
  Pden_4107: ABC transporter related protein [K15555; EC 7.6.2.14]
  Pden_5010: ABC transporter related protein [K15555; EC 7.6.2.14]
  Pden_4883: ABC transporter related protein [K15555; EC 7.6.2.14]

Compounds on the reference map, across all species
Acetate; Succinate; 3'-Phosphoadenylyl sulfate; Adenosine 3',5'-bisphosphate; Sulfate; L-Serine; Acetaldehyde; Sulfur; Sulfite; L-Cysteine; L-Homocysteine; Adenylyl sulfate; Taurine; L-Homoserine; Hydrogen sulfide; Thiosulfate; Methanethiol; Dimethyl sulfide; O-Acetyl-L-serine; O-Succinyl-L-homoserine; Trithionate; Tetrathionate; 2-(Methylthio)ethanesulfonate; S,S-Dimethyl-beta-propiothetin; 3-(Methylthio)propanoate; Dimethyl sulfone; Dimethyl sulfoxide; Methanesulfonic acid; Alkanesulfonate; S-Sulfanylglutathione; Polysulfide; 3-(Methylthio)propanoyl-CoA; 3-(Methylthio)acryloyl-CoA; Protein-trisulfide

Modules complete in this genome
  Cysteine biosynthesis, serine => cysteine (M00021)
  Assimilatory sulfate reduction, sulfate => H2S (M00176)
  Sulfur oxidation, SOX system, thiosulfate => sulfate (M00595)

Related pathways
  Glycine, serine and threonine metabolism; Cysteine and methionine metabolism; Methane metabolism
